Pyrimidine metabolism - Denitratisoma oestradiolicum
KEGG pathway doe00240
Organism: Denitratisoma oestradiolicum (Prokaryotes > Bacteria > Betaproteobacteria > Denitratisoma)
Projected from a reference pathway through KEGG orthologs, so not all of it need apply to this organism.
Class: Metabolism > Nucleotide metabolism

Pyrimidine ribonucleotide biosynthesis, UMP => UDP/UTP,CDP/CTP (module M00052, complete in this genome)
(1) UMP <=> UDP. ATP + UMP <=> ADP + UDP (R00158, EC 2.7.4.22). Catalysed by uridylate kinase: pyrH (DENOEST_0894).
(2) UDP <=> UTP. ATP + UDP <=> ADP + UTP (R00156, EC 2.7.4.6). Catalysed by nucleoside-diphosphate kinase: ndk (DENOEST_2793).
(3) UTP => CTP. ATP + UTP + Ammonia <=> ADP + Orthophosphate + CTP (R00571, EC 6.3.4.2). Catalysed by CTP synthase: pyrG (DENOEST_2317). Alternatively: ATP + UTP + L-Glutamine + H2O <=> ADP + Orthophosphate + CTP + L-Glutamate (R00573, EC 6.3.4.2). Catalysed by CTP synthase: pyrG.
(4) CTP <=> CDP. ATP + CDP <=> ADP + CTP (R00570, EC 2.7.4.6). Catalysed by nucleoside-diphosphate kinase: ndk.

De novo pyrimidine biosynthesis, glutamine (+ PRPP) => UMP (module M00051, partly present)
(1) L-Glutamine => Carbamoyl phosphate. 2 ATP + L-Glutamine + HCO3- + H2O <=> 2 ADP + Orthophosphate + L-Glutamate + Carbamoyl phosphate (R00575, EC 6.3.5.5). Catalysed by carbamoyl-phosphate synthase large subunit: carB (DENOEST_2336); carbamoyl-phosphate synthase small subunit: carA (DENOEST_2337).
(2) Carbamoyl phosphate => N-Carbamoyl-L-aspartate. Carbamoyl phosphate + L-Aspartate <=> Orthophosphate + N-Carbamoyl-L-aspartate (R01397, EC 2.1.3.2). Catalysed by aspartate carbamoyltransferase catalytic subunit: pyrB (DENOEST_0245).
(3) N-Carbamoyl-L-aspartate <=> (S)-Dihydroorotate. (S)-Dihydroorotate + H2O <=> N-Carbamoyl-L-aspartate (R01993, EC 3.5.2.3). Catalysed by dihydroorotase: pyrC (DENOEST_0246), pyrC (DENOEST_3098).
(4) (S)-Dihydroorotate <=> Orotate. (S)-Dihydroorotate + Quinone <=> Orotate + Hydroquinone (R01868, EC 1.3.5.2). Catalysed by dihydroorotate dehydrogenase: pyrD (DENOEST_1663).
(5) Orotate + 5-Phospho-alpha-D-ribose 1-diphosphate <=> Orotidine 5'-phosphate. Orotidine 5'-phosphate + Diphosphate <=> Orotate + 5-Phospho-alpha-D-ribose 1-diphosphate (R01870, EC 2.4.2.10). Catalysed by orotate phosphoribosyltransferase: pyrE (DENOEST_0578).
(6) Orotidine 5'-phosphate => UMP. Orotidine 5'-phosphate <=> UMP + CO2 (R00965, EC 4.1.1.23). Catalysed by orotidine-5'-phosphate decarboxylase: pyrF (DENOEST_0678).

Pyrimidine deoxyribonucleotide biosynthesis, UDP => dTTP (module M00938, partly present)
(1) UDP => dUDP. dUDP + Thioredoxin disulfide + H2O <=> Thioredoxin + UDP (R02018, EC 1.17.4.1). Catalysed by ribonucleoside-diphosphate reductase alpha chain: DENOEST_2277.
(2) dUDP <=> dUTP. ATP + dUDP <=> ADP + dUTP (R02331, EC 2.7.4.6). Catalysed by nucleoside-diphosphate kinase: ndk.
(3) dUTP => dUMP. dUTP + H2O <=> dUMP + Diphosphate (R02100, EC 3.6.1.23). Catalysed by dUTP diphosphatase: dut (DENOEST_1023).
(4) dUMP => dTMP. dUMP + 5,10-Methylenetetrahydrofolate <=> Dihydrofolate + dTMP (R02101, EC 2.1.1.45). Catalysed by thymidylate synthase: thyA (DENOEST_3573).
(5) dTMP => dTDP. ATP + dTMP <=> ADP + dTDP (R02094, EC 2.7.4.9). Catalysed by dTMP kinase: tmk (DENOEST_1734).
(6) dTDP <=> dTTP. ATP + dTDP <=> ADP + dTTP (R02093, EC 2.7.4.6). Catalysed by nucleoside-diphosphate kinase: ndk.

Deoxyribonucleotide biosynthesis, ADP/GDP/CDP/UDP => dATP/dGTP/dCTP/dUTP (module M00053, partly present)
(1) ADP => dADP. dADP + Thioredoxin disulfide + H2O <=> Thioredoxin + ADP (R02017, EC 1.17.4.1). Catalysed by ribonucleoside-diphosphate reductase alpha chain: DENOEST_2277.
(2) dADP => dATP. ATP + dADP <=> ADP + dATP (R01137, EC 2.7.4.6). Catalysed by nucleoside-diphosphate kinase: ndk.
(3) New starting compound: GDP => dGDP. dGDP + Thioredoxin disulfide + H2O <=> GDP + Thioredoxin (R02019, EC 1.17.4.1). Catalysed by ribonucleoside-diphosphate reductase alpha chain: DENOEST_2277.
(4) dGDP => dGTP. ATP + dGDP <=> ADP + dGTP (R01857, EC 2.7.4.6). Catalysed by nucleoside-diphosphate kinase: ndk.
(5) New starting compound: CDP => dCDP. dCDP + Thioredoxin disulfide + H2O <=> Thioredoxin + CDP (R02024, EC 1.17.4.1). Catalysed by ribonucleoside-diphosphate reductase alpha chain: DENOEST_2277.
(6) dCDP <=> dCTP. ATP + dCDP <=> ADP + dCTP (R02326, EC 2.7.4.6). Catalysed by nucleoside-diphosphate kinase: ndk.
(7) New starting compound: UDP => dUDP. Reaction R02018 (DENOEST_2277), as in step 1 of module M00938.
(8) dUDP <=> dUTP. Reaction R02331 (ndk), as in step 2 of module M00938.

Further reactions
- 3-Oxopropanoate => 3-Hydroxypropanoate. 3-Hydroxypropanoate + NADP+ <=> 3-Oxopropanoate + NADPH + H+ (R09289, EC 1.1.1.-). Catalysed by 3-hydroxypropanoate dehydrogenase: DENOEST_0403.
- UMP => Uridine. UMP + H2O <=> Uridine + Orthophosphate (R00963, EC 3.1.3.5). Catalysed by 5'/3'-nucleotidase: surE (DENOEST_1306).
- Uridine <=> Uracil. Uridine + Orthophosphate <=> Uracil + alpha-D-Ribose 1-phosphate (R01876, EC 2.4.2.2). Catalysed by purine/pyrimidine-nucleoside phosphorylase: ppnP (DENOEST_0718).
- dUMP => dUDP. ATP + dUMP <=> ADP + dUDP (R02098, EC 2.7.4.9). Catalysed by dTMP kinase: tmk.
- dUMP => Deoxyuridine. dUMP + H2O <=> Deoxyuridine + Orthophosphate (R02102, EC 3.1.3.5, 3.1.3.89). Catalysed by 5'/3'-nucleotidase: surE; 5'-nucleotidase: DENOEST_P0102.
- dTMP => Thymidine. dTMP + H2O <=> Thymidine + Orthophosphate (R01569, EC 3.1.3.5, 3.1.3.89). Catalysed by 5'/3'-nucleotidase: surE; 5'-nucleotidase: DENOEST_P0102.
- Thymidine <=> Thymine + 2-Deoxy-D-ribose 1-phosphate. Thymidine + Orthophosphate <=> Thymine + 2-Deoxy-D-ribose 1-phosphate (R01570, EC 2.4.2.2). Catalysed by purine/pyrimidine-nucleoside phosphorylase: ppnP.
- dTTP => dTMP. dTTP + H2O <=> dTMP + Diphosphate (R11323, EC 3.6.1.-). Catalysed by nucleoside triphosphate pyrophosphatase: yhdE (DENOEST_3199).
- UTP => UMP. UTP + H2O <=> UMP + Diphosphate (R00662, EC 3.6.1.-). Catalysed by nucleoside triphosphate pyrophosphatase: yhdE; UTP pyrophosphatase: DENOEST_0470.
- CTP => CMP. CTP + H2O <=> CMP + Diphosphate (R00515, EC 3.6.1.-). Catalysed by nucleoside triphosphate pyrophosphatase: yhdE.
- Cytosine <=> Cytidine. Cytidine + Orthophosphate <=> Cytosine + alpha-D-Ribose 1-phosphate (R02296, EC 2.4.2.2). Catalysed by purine/pyrimidine-nucleoside phosphorylase: ppnP.
- CMP => Cytidine. CMP + H2O <=> Cytidine + Orthophosphate (R00511, EC 3.1.3.5). Catalysed by 5'/3'-nucleotidase: surE.
- dCMP => Deoxycytidine. dCMP + H2O <=> Deoxycytidine + Orthophosphate (R01664, EC 3.1.3.5, 3.1.3.89). Catalysed by 5'/3'-nucleotidase: surE; 5'-nucleotidase: DENOEST_P0102.
- 2'-Deoxy-5-hydroxymethylcytidine-5'-diphosphate => 2'-Deoxy-5-hydroxymethylcytidine-5'-triphosphate. 2'-Deoxy-5-hydroxymethylcytidine-5'-diphosphate + ATP <=> 2'-Deoxy-5-hydroxymethylcytidine-5'-triphosphate + ADP (R00139, EC 2.7.4.6). Catalysed by nucleoside-diphosphate kinase: ndk.
- dCTP => dUTP. dCTP + H2O <=> dUTP + Ammonia (R02325, EC 3.5.4.13). Catalysed by dCTP deaminase: dcd (DENOEST_3588).
- 3'-UMP => Uridine. 3'-UMP + H2O <=> Uridine + Orthophosphate (R01877, EC 3.1.3.6). Catalysed by 5'/3'-nucleotidase: surE.
- 3'-CMP => Cytidine. 3'-CMP + H2O <=> Cytidine + Orthophosphate (R02370, EC 3.1.3.6). Catalysed by 5'/3'-nucleotidase: surE.

Modules complete in this genome
- Pyrimidine ribonucleotide biosynthesis, UMP => UDP/UTP,CDP/CTP (M00052)
